# C5-Branched dibasic acid metabolism - Metallosphaera hakonensis JCM 8857 = DSM 7519
KEGG pathway mhk00660
Organism: Metallosphaera hakonensis JCM 8857 = DSM 7519 (Prokaryotes > Archaea > Thermoproteota > Metallosphaera)
The steps and any description are KEGG's general ones. This genome's genes are matched to them by orthology.
Class: Metabolism > Carbohydrate metabolism

Isoleucine biosynthesis, pyruvate => 2-oxobutanoate (module M00535, partly present)
1. Pyruvate => (R)-2-Methylmalate. Reaction R07399. No gene is listed for this step.
2. (R)-2-Methylmalate <=> 2-Methylmaleate. (R)-2-Methylmalate <=> 2-Methylmaleate + H2O (R03896, EC 4.2.1.35). Catalysed by 3-isopropylmalate/(R)-2-methylmalate dehydratase large subunit: DFR87_02350; 3-isopropylmalate/(R)-2-methylmalate dehydratase small subunit: DFR87_02355.
3. 2-Methylmaleate <=> D-erythro-3-Methylmalate. 2-Methylmaleate + H2O <=> D-erythro-3-Methylmalate (R03898, EC 4.2.1.35). Catalysed by 3-isopropylmalate/(R)-2-methylmalate dehydratase large subunit: DFR87_02350; 3-isopropylmalate/(R)-2-methylmalate dehydratase small subunit: DFR87_02355.
4. D-erythro-3-Methylmalate <=> 2-Oxobutanoate. 2-Oxobutanoate + CO2 + NADH + H+ <=> D-erythro-3-Methylmalate + NAD+ (R00994, EC 1.1.1.85). Catalysed by 3-isopropylmalate dehydrogenase: DFR87_06530.

Further reactions
Pyruvate => (S)-2-Acetolactate. (S)-2-Acetolactate + CO2 <=> 2 Pyruvate (R00226, EC 2.2.1.6). Catalysed by acetolactate synthase I/II/III large subunit: DFR87_04035, DFR87_08860.
Itaconate <=> Itaconyl-CoA. ATP + Itaconate + CoA <=> ADP + Orthophosphate + Itaconyl-CoA (R02404, EC 6.2.1.5). Catalysed by succinyl-CoA synthetase alpha subunit: sucD (DFR87_10785); succinyl-CoA synthetase beta subunit: DFR87_10790.
